A0A8I5ZN39
Organism: Rattus norvegicus (translated from human by orthology)
Identifier: A0A8I5ZN39

Regulation collected from pathway and interaction resources:
1. Irak1 acts on A0A8I5ZN39 [HPRD, InnateDB, Lit-BM-17, PhosphoPoint; PMID 11096118]
2. A0A0G2JSI8 regulates transcription of A0A8I5ZN39 [HTRIdb; PMID 20610535]
3. Binding partners, no direction known: Rela [HPRD, NetPath; PMID 15485901]